EMBL GEMs Sulfurimonas gotlandica GD1: Aromatic Compound degradation
Organism: Sulfurimonas gotlandica GD1
9 reactions and 1 gene.
The model file names no subsystems; reactions are grouped by the subsystem or pathway that their identifiers have in BiGG, VMH, KEGG or MetaCyc, so a group may be only a fragment of its pathway.

- H2O + NAD+ + Benzaldehyde → 2 H+ + NADH + Benzoate in the cytosol. Benzaldehyde dehydrogenase (EC 1.2.1.29), encoded by WP_008335656.1.
- 4 H+ + Succinyl-CoA + Benzoate ⇌ Succinate + Benzoyl-CoA in the cytosol. Succinyl:benzoate CoA transferase, no gene assigned.
- CoA + 4 H+ + O-Succinylbenzoyl-CoA ⇌ Succinyl-CoA + Benzoyl-CoA in the cytosol. Benzoylsuccinyl-CoA thiolase, no gene assigned.
- Succinyl-CoA + Benzylsuccinate ⇌ Succinate + Benzylsuccinyl-CoA in the cytosol. Benzylsuccinate CoA-transferase (EC 2.8.3.15), no gene assigned.
- FADH2 + E-Phenylitaconyl-CoA → FAD + Benzylsuccinyl-CoA in the cytosol. Benzylsuccinyl-CoA dehydrogenase, no gene assigned.
- Fumarate + Toluene ⇌ Benzylsuccinate in the cytosol. Benzylsuccinate synthase (EC 4.1.99.11), no gene assigned.
- H2O + E-Phenylitaconyl-CoA ⇌ (Hydroxymethylphenyl)succinyl-CoA in the cytosol. Phenylitaconyl-CoA hydratase (EC 4.2.1.-), no gene assigned.
- NAD+ + (Hydroxymethylphenyl)succinyl-CoA ⇌ H+ + NADH + O-Succinylbenzoyl-CoA in the cytosol. 2-[hydroxy(phenyl)methyl]-succinyl-CoA dehydrogenase, no gene assigned.
- H2O + NAD+ + 4-Hydroxybenzaldehyde → 4-Hydroxybenzoate + 2 H+ + NADH in the cytosol. VNDH 2 (EC 1.2.1.64), encoded by WP_008335656.1.